Organism: Bacteroides muris (ex Afrizal et al. 2022). Proteins placed by automatic annotation (unreviewed entries).

Sub-pathway: L-threonine from L-aspartate
Step 1 of 5: aspartate kinase (EC 2.7.2.4). Genes: E5355_05500 (A0A4S2B4J8)
  L-aspartate + ATP = 4-phospho-L-aspartate + ADP [RHEA:23776]
Step 1 of 5: aspartate kinase (EC 2.7.2.4); homoserine dehydrogenase (EC 1.1.1.3). Genes: thrA (E5355_07125, A0A4S2AZV4)
  L-aspartate + ATP = 4-phospho-L-aspartate + ADP [RHEA:23776]
  L-homoserine + NAD(+) = L-aspartate 4-semialdehyde + NADH + H(+) [RHEA:15757]
  L-homoserine + NADP(+) = L-aspartate 4-semialdehyde + NADPH + H(+) [RHEA:15761]
Step 2 of 5: aspartate-semialdehyde dehydrogenase (EC 1.2.1.11). Genes: asd (E5355_01765, A0A4S2B696)
  L-aspartate 4-semialdehyde + phosphate + NADP(+) = 4-phospho-L-aspartate + NADPH + H(+) [RHEA:24284]
Step 5 of 5: threonine synthase (EC 4.2.3.1). Genes: thrC (E5355_07135, A0A4S2B0A4)
  O-phospho-L-homoserine + H2O = L-threonine + phosphate [RHEA:10840]

Pathway: L-threonine biosynthesis (amino-acid biosynthesis) in Bacteroides muris (ex Afrizal et al. 2022).
